A KEGG organism pathway
Organism: Vespa velutina (Asian hornet) (Eukaryotes > Animals > Insects > Hymenoptera)
Derived from the reference map by orthology, which does not show that the pathway is active here.

[Interactions and regulation (reference wiring, genes placed by orthology)]
  babo activates Smox.
  ADP activates Lkb1.
  Lkb1 activates AMPKalpha group (AMPKalpha, SNF4Agamma, 124954767 [PRKAB], 124954775 [PRKAB]) and foxo by phosphorylation.
  AMPKalpha group activates foxo by phosphorylation.
  AMP activates Lkb1.
  Med activates Smox.
  bsk activates foxo by phosphorylation.
  nmo inhibits foxo by phosphorylation.
  homer indirectly activates Pi3K92E/Pi3K21B.
  Pi3K92E/Pi3K21B activates Phosphatidylinositol-3,4,5-trisphosphate.
  Phosphatidylinositol-3,4,5-trisphosphate activates Pdk1.
  Pdk1 activates IKKbeta and Akt by phosphorylation.
  Akt activates IKKbeta by phosphorylation.
  Akt inhibits foxo by phosphorylation.
  IKKbeta inhibits foxo by phosphorylation.
  IKKbeta inhibits Pten.
  Pten inhibits Phosphatidylinositol-3,4,5-trisphosphate by dephosphorylation.
  chico activates Pi3K92E/Pi3K21B.
  124950033 [CSNK1E] activates foxo by phosphorylation.
  124957784 [P38] activates foxo by phosphorylation.
  124953444 [CDK2] inhibits foxo by phosphorylation.
  Art1 activates foxo by methylation.
  Usp7 inhibits foxo.
  foxo induces expression of CycB3, CycD, CycG, 124955045 [CDKN1B], polo/SAK/124951953 [PLK2], 124949347 [GADD45], BNIP3, Atg12, Atg8a, Cat, Sod2, tefu, 124948602 [pckA] and 124954929 [FBXO25_32].
  Egfr activates drk.
  drk activates Sos.
  Sos activates Ras85D.
  Dsor1 activates rl by phosphorylation.
  rl inhibits foxo by phosphorylation.

[Genes]
  babo (124952905): TGF-beta receptor type-1 isoform X1 [K04674; EC 2.7.11.30]
  Med (124950350): mothers against decapentaplegic homolog 4 isoform X1 [K04501]
  Smox (124949225): mothers against decapentaplegic homolog 3 isoform X1 [K23605]
  Lkb1 (124947058): serine/threonine-protein kinase STK11 [K07298; EC 2.7.11.1]
  AMPKalpha (124947169): 5'-AMP-activated protein kinase catalytic subunit alpha-2 [K07198; EC 2.7.11.31]
  124954767: 5'-AMP-activated protein kinase subunit beta-1-like [K07199]
  124954775: 5'-AMP-activated protein kinase subunit beta-2-like [K07199]
  SNF4Agamma (124955935): serine-rich adhesin for platelets-like isoform X1 [K07200]
  nmo (124953828): serine/threonine-protein kinase NLK [K04468; EC 2.7.11.24]
  124951699: S-phase kinase-associated protein 2-like isoform X1 [K03875]
  124951703: S-phase kinase-associated protein 2-like isoform X1 [K03875]
  124957287: histone lysine acetyltransferase CREBBP isoform X1 [K04498; EC 2.3.1.48]
  Sirt1 (124957979): NAD-dependent protein deacetylase sirtuin-1 [K11411; EC 2.3.1.286]
  Usp7 (124948892): ubiquitin carboxyl-terminal hydrolase 7 isoform X1 [K11838; EC 3.4.19.12]
  bsk (124953616): stress-activated protein kinase JNK isoform X1 [K04440; EC 2.7.11.24]
  124954729: LIRP-like [K04526]
  chico (124946770): insulin receptor substrate 1 isoform X1 [K16172]
  Pi3K92E (124947422): phosphatidylinositol 4,5-bisphosphate 3-kinase catalytic subunit delta isoform isoform X1 [K00922; EC 2.7.1.153]
  Pi3K21B (124949563): uncharacterized protein LOC124949563 isoform X1 [K02649]
  Pdk1 (124954020): 3-phosphoinositide-dependent protein kinase 1 isoform X1 [K06276; EC 2.7.11.1]
  IKKbeta (124953363): inhibitor of nuclear factor kappa-B kinase subunit alpha-like isoform X1 [K07209; EC 2.7.11.10]
  Pten (124953885): phosphatidylinositol 3,4,5-trisphosphate 3-phosphatase and dual-specificity protein phosphatase PTEN isoform X1 [K01110; EC 3.1.3.16, 3.1.3.48, 3.1.3.67]
  Akt (124957281): RAC serine/threonine-protein kinase isoform X1 [K04456; EC 2.7.11.1]
  foxo (124949858): forkhead box protein O-like [K09408]
  homer (124955035): homer protein homolog 1 isoform X1 [K15010]
  124950033: casein kinase I isoform X1 [K08960; EC 2.7.11.1]
  Egfr (124952612): epidermal growth factor receptor isoform X1 [K04361; EC 2.7.10.1]
  drk (124949263): growth factor receptor-bound protein 2 [K04364]
  Sos (124947499): protein son of sevenless isoform X1 [K03099]
  Ras85D (124957851): ras-like protein 1 isoform X1 [K07827]
  Dsor1 (124949166): dual specificity mitogen-activated protein kinase kinase dSOR1 isoform X1 [K04368; EC 2.7.12.2]
  rl (124953617): mitogen-activated protein kinase 1 [K04371; EC 2.7.11.24]
  124957784: mitogen-activated protein kinase p38b-like [K04441; EC 2.7.11.24]
  124953444: cyclin-dependent kinase 2-like [K02206; EC 2.7.11.22]
  Art1 (124954199): protein arginine N-methyltransferase 1 [K11434; EC 2.1.1.319]
  124957018: fork head domain transcription factor slp1-like [K09385]
  CycB3 (124952460): G2/mitotic-specific cyclin-B3 [K21771]
  CycD (124954583): G1/S-specific cyclin-D2 [K10151]
  CycG (124957885): cyclin G [K10146]
  124955045: UPF0329 protein ECU05_1680/ECU11_0050-like isoform X1 [K06624]
  polo (124954086): serine/threonine-protein kinase polo isoform X1 [K06631; EC 2.7.11.21]
  124951953: serine/threonine-protein kinase PLK1-like [K08861; EC 2.7.11.21]
  SAK (124957370): serine/threonine-protein kinase PLK4 [K08863; EC 2.7.11.21]
  124949347: uncharacterized protein LOC124949347 [K04402]
  BNIP3 (124953093): BCL2/adenovirus E1B 19 kDa protein-interacting protein 3 [K15464]
  Atg12 (124948897): autophagy protein 12-like [K08336]
  Atg8a (124955749): gamma-aminobutyric acid receptor-associated protein [K08341]
  Cat (124950328): catalase [K03781; EC 1.11.1.6]
  Sod2 (124948256): superoxide dismutase [Mn], mitochondrial [K04564; EC 1.15.1.1]
  tefu (124956012): serine-protein kinase ATM isoform X1 [K04728; EC 2.7.11.1]
  124948602: phosphoenolpyruvate carboxykinase [GTP]-like [K01596; EC 4.1.1.32]
  124954929: F-box only protein 32 [K10305]

This pathway is FoxO signaling pathway - Vespa velutina (Asian hornet).
KEGG pathway vve04068
Class: Environmental Information Processing > Signal transduction
